Anaerocolumna cellulosilytica SN021

Carbohydrate-active enzymes of this genome, by CAZy family (locus or protein name [GenBank protein]).
Taxonomy ID: 433286
Lineage: cellular organisms; Bacteria; Bacillati; Bacillota; Clostridia; Lachnospirales; Lachnospiraceae; Anaerocolumna
Glycoside Hydrolases (GH) in 146 proteins; GlycosylTransferases (GT) in 48 proteins; Polysaccharide Lyases (PL) in 10 proteins; Carbohydrate Esterases (CE) in 16 proteins; Carbohydrate-Binding Modules (CBM) in 50 proteins

GH1 (8): acsn021_42710 [BCJ96702.1]; acsn021_04810 (BglA) [BCJ92912.1]; acsn021_16210 [BCJ94052.1]; acsn021_14630 [BCJ93894.1]; acsn021_16060 [BCJ94037.1]; acsn021_15070 (BglH) [BCJ93938.1]; acsn021_18680 [BCJ94299.1]; acsn021_33680 [BCJ95799.1]
GH2 (8): acsn021_16050 [BCJ94036.1]; acsn021_17960 [BCJ94227.1]; acsn021_08240 [BCJ93255.1]; acsn021_18990 [BCJ94330.1]; acsn021_19070 [BCJ94338.1]; acsn021_30990 [BCJ95530.1]; acsn021_35980 [BCJ96029.1]; acsn021_19260 [BCJ94357.1]
GH3 (7): acsn021_26330 [BCJ95064.1]; acsn021_38680 (Bglx_2) [BCJ96299.1]; acsn021_19280 [BCJ94359.1]; acsn021_17910 [BCJ94222.1]; acsn021_44370 [BCJ96868.1]; acsn021_38740 [BCJ96305.1]; acsn021_22630 (Bglx_1) [BCJ94694.1]
GH3+CBMnc+CBM6 (1): acsn021_34360 [BCJ95867.1]
GH4 (2): acsn021_19210 [BCJ94352.1]; acsn021_01390 [BCJ92570.1]
GH5 (2): acsn021_17750 [BCJ94206.1]; acsn021_16070 [BCJ94038.1]
GH5+CBM17 (1): acsn021_17520 [BCJ94183.1]
GH5+CBM3 (1): acsn021_40780 [BCJ96509.1]
GH5+CBM32+CBM3 (1): acsn021_18570 [BCJ94288.1]
GH8 (1): acsn021_18590 [BCJ94290.1]
GH9 (1): acsn021_19660 (Egl2) [BCJ94397.1]
GH9+CBM3+CBM3 (1): acsn021_13360 [BCJ93767.1]
GH10+CBM3+CBM22 (1): acsn021_37090 [BCJ96140.1]
GH11 (1): acsn021_04850 (XynA) [BCJ92916.1]
GH13 (3): acsn021_00370 (AmyY) (fragment) [BCJ92468.1]; acsn021_13830 [BCJ93814.1]; acsn021_33380 [BCJ95769.1]
GH13+CBM20 (1): acsn021_04330 (AmyA) [BCJ92864.1]
GH16+CBM56 (1): acsn021_18710 [BCJ94302.1]
GH18 (4): acsn021_26310 [BCJ95062.1]; acsn021_42910 [BCJ96722.1]; acsn021_20730 [BCJ94504.1]; acsn021_25590 [BCJ94990.1]
GH18+CBM12+GH18 (1): acsn021_30650 [BCJ95496.1]
GH20 (1): acsn021_26320 [BCJ95063.1]
GH23 (2): acsn021_16890 [BCJ94120.1]; acsn021_36520 [BCJ96083.1]
GH27 (1): acsn021_36290 [BCJ96060.1]
GH28 (6): acsn021_43270 [BCJ96758.1]; acsn021_01380 [BCJ92569.1]; acsn021_39780 [BCJ96409.1]; acsn021_14350 [BCJ93866.1]; acsn021_14830 [BCJ93914.1]; acsn021_12180 [BCJ93649.1]
GH29 (3): acsn021_26210 [BCJ95052.1]; acsn021_07930 [BCJ93224.1]; acsn021_19100 [BCJ94341.1]
GH30 (2): acsn021_07450 [BCJ93176.1]; acsn021_36530 (SrfJ) [BCJ96084.1]
GH30+CBM35 (1): acsn021_02860 [BCJ92717.1]
GH31 (4): acsn021_24400 [BCJ94871.1]; acsn021_34440 [BCJ95875.1]; acsn021_04310 (XylS) [BCJ92862.1]; acsn021_07490 [BCJ93180.1]
GH35 (3): acsn021_07470 (BgaC) [BCJ93178.1]; acsn021_22660 [BCJ94697.1]; acsn021_36450 [BCJ96076.1]
GH36 (2): acsn021_03160 [BCJ92747.1]; acsn021_34280 [BCJ95859.1]
GH38 (2): acsn021_43330 [BCJ96764.1]; acsn021_26340 [BCJ95065.1]
GH39 (2): acsn021_38760 [BCJ96307.1]; acsn021_15420 (Xynb2) [BCJ93973.1]
GH42 (2): acsn021_07940 [BCJ93225.1]; acsn021_16400 [BCJ94071.1]
GH43 (6): acsn021_43260 [BCJ96757.1]; acsn021_36280 [BCJ96059.1]; acsn021_28730 [BCJ95304.1]; acsn021_17730 [BCJ94204.1]; acsn021_28720 (Abn2) [BCJ95303.1]; acsn021_22070 (Xynd_3) [BCJ94638.1]
GH43+CBM6 (2): acsn021_17740 (Xynd_2) [BCJ94205.1]; acsn021_15940 [BCJ94025.1]
GH43+CBM6+CBM36 (1): acsn021_15360 (Xynd_1) [BCJ93967.1]
GH43+CBM91 (4): acsn021_15280 (Xynb_1) [BCJ93959.1]; acsn021_15840 [BCJ94015.1]; acsn021_44500 (Xynb_2) [BCJ96881.1]; acsn021_44570 [BCJ96888.1]
GH48+CBM3 (1): acsn021_13350 [BCJ93766.1]
GH51 (3): acsn021_43380 (Abf2) [BCJ96769.1]; acsn021_24960 [BCJ94927.1]; acsn021_23120 (AbfA) [BCJ94743.1]
GH53+CBM61 (1): acsn021_36460 [BCJ96077.1]
GH67 (1): acsn021_19290 [BCJ94360.1]
GH74+CBM3 (1): acsn021_22620 [BCJ94693.1]
GH77 (1): acsn021_00320 (MalQ) [BCJ92463.1]
GH88 (1): acsn021_07850 [BCJ93216.1]
GH94 (5): acsn021_37880 [BCJ96219.1]; acsn021_34840 [BCJ95915.1]; acsn021_40230 [BCJ96454.1]; acsn021_14370 [BCJ93868.1]; acsn021_44430 [BCJ96874.1]
GH95 (3): acsn021_08310 [BCJ93262.1]; acsn021_34450 [BCJ95876.1]; acsn021_15290 [BCJ93960.1]
GH105 (9): acsn021_24360 [BCJ94867.1]; acsn021_39790 [BCJ96410.1]; acsn021_12170 [BCJ93648.1]; acsn021_43290 [BCJ96760.1]; acsn021_40070 (Yesr_2) [BCJ96438.1]; acsn021_15260 (Yter_2) [BCJ93957.1]; acsn021_01410 [BCJ92572.1]; acsn021_17890 (Yesr_1) [BCJ94220.1]; acsn021_01360 (Yter_1) [BCJ92567.1]
GH106 (3): acsn021_07890 [BCJ93220.1]; acsn021_22120 [BCJ94643.1]; acsn021_03750 [BCJ92806.1]
GH112 (1): acsn021_40080 (LnbP) [BCJ96439.1]
GH115 (1): acsn021_18580 (fragment) [BCJ94289.1]
GH127 (1): acsn021_15950 [BCJ94026.1]
GH130 (3): acsn021_26350 [BCJ95066.1]; acsn021_03320 [BCJ92763.1]; acsn021_43440 [BCJ96775.1]
GH138 (1): acsn021_07920 [BCJ93223.1]
GH151 (1): acsn021_14340 [BCJ93865.1]
GH154 (1): acsn021_14240 [BCJ93855.1]
GH159 (1): acsn021_35080 [BCJ95939.1]
GH161 (1): acsn021_36540 [BCJ96085.1]
GH190 (2): acsn021_35880 (Slec_2) [BCJ96019.1]; acsn021_34530 (Slec_1) [BCJ95884.1]
GT1 (7): acsn021_04770 [BCJ92908.1]; acsn021_15630 [BCJ93994.1]; acsn021_09710 (fragment) [BCJ93402.1]; acsn021_43080 (Cpsf_2) (fragment) [BCJ96739.1]; acsn021_24070 (fragment) [BCJ94838.1]; acsn021_09700 (Cpsf_1) (fragment) [BCJ93401.1]; acsn021_43070 (CpsG) (fragment) [BCJ96738.1]
GT2 (18): acsn021_40750 [BCJ96506.1]; acsn021_33580 [BCJ95789.1]; acsn021_05370 [BCJ92968.1]; acsn021_30390 [BCJ95470.1]; acsn021_05170 [BCJ92948.1]; acsn021_22600 [BCJ94691.1]; acsn021_09440 [BCJ93375.1]; acsn021_33020 (Cps2F) [BCJ95733.1]; acsn021_09430 [BCJ93374.1]; acsn021_20710 [BCJ94502.1]; acsn021_09590 [BCJ93390.1]; acsn021_22490 [BCJ94680.1]; acsn021_33030 (RfbN) [BCJ95734.1]; acsn021_09340 [BCJ93365.1]; acsn021_42780 [BCJ96709.1]; acsn021_05260 [BCJ92957.1]; acsn021_43050 [BCJ96736.1]; acsn021_30420 [BCJ95473.1]
GT4 (7): acsn021_38490 [BCJ96280.1]; acsn021_21230 (Tagf2) [BCJ94554.1]; acsn021_09740 (Rfag_1) [BCJ93405.1]; acsn021_22470 [BCJ94678.1]; acsn021_09520 [BCJ93383.1]; acsn021_22570 [BCJ94688.1]; acsn021_05690 (fragment) [BCJ93000.1]
GT5 (1): acsn021_32560 (GlgA) (fragment) [BCJ95687.1]
GT14 (1): acsn021_43030 [BCJ96734.1]
GT28 (2): acsn021_00530 (MurG) [BCJ92484.1]; acsn021_07550 [BCJ93186.1]
GT32 (4): acsn021_05230 [BCJ92954.1]; acsn021_05210 [BCJ92952.1]; acsn021_05250 (fragment) [BCJ92956.1]; acsn021_05240 [BCJ92955.1]
GT35 (2): acsn021_00800 (GlgP) [BCJ92511.1]; acsn021_00330 [BCJ92464.1]
GT51 (2): acsn021_37150 (MrcA) [BCJ96146.1]; acsn021_01770 (PbpD) [BCJ92608.1]
GT119 (3): acsn021_28370 (FtsW) [BCJ95268.1]; acsn021_26020 [BCJ95033.1]; acsn021_30110 [BCJ95442.1]
GT122 (1): acsn021_22580 [BCJ94689.1]
PL1+CBM77 (1): acsn021_15790 [BCJ94010.1]
PL3 (1): acsn021_33990 (PelC) [BCJ95830.1]
PL9 (1): acsn021_36560 [BCJ96087.1]
PL11 (2): acsn021_37710 (YesW) [BCJ96202.1]; acsn021_37650 [BCJ96196.1]
PL26 (1): acsn021_18260 (YetA) (fragment) [BCJ94257.1]
PL33 (1): acsn021_34970 [BCJ95928.1]
PLnc (1): acsn021_37640 (fragment) [BCJ96195.1]
CE2 (1): acsn021_30950 [BCJ95526.1]
CE4 (4): acsn021_34540 [BCJ95885.1]; acsn021_30040 [BCJ95435.1]; acsn021_15990 (fragment) [BCJ94030.1]; acsn021_07560 [BCJ93187.1]
CE7 (1): acsn021_44380 (AxeA) [BCJ96869.1]
CE8 (2): acsn021_12190 [BCJ93650.1]; acsn021_44550 [BCJ96886.1]
CE9 (1): acsn021_23390 (NagA) [BCJ94770.1]
CE12 (4): acsn021_39850 (Rhgt_2) [BCJ96416.1]; acsn021_37700 (Rhgt_1) [BCJ96201.1]; acsn021_40050 [BCJ96436.1]; acsn021_44590 [BCJ96890.1]
CE12+PL11 (1): acsn021_14950 [BCJ93926.1]
CE17 (1): acsn021_03390 [BCJ92770.1]
CE20 (1): acsn021_08540 [BCJ93285.1]
CBM2 (1): acsn021_04230 [BCJ92854.1]
CBM12+GH23 (1): acsn021_30640 [BCJ95495.1]
CBM16 (1): acsn021_17800 [BCJ94211.1]
CBM26+CBM26+GH13 (1): acsn021_24490 [BCJ94880.1]
CBM34+GH13 (3): acsn021_02160 [BCJ92647.1]; acsn021_04320 [BCJ92863.1]; acsn021_24440 [BCJ94875.1]
CBM35+GH26+CBM3 (1): acsn021_08550 [BCJ93286.1]
CBM48+GH13 (1): acsn021_21550 (GlgB) [BCJ94586.1]
CBM50 (5): acsn021_34180 [BCJ95849.1]; acsn021_00680 [BCJ92499.1]; acsn021_43930 [BCJ96824.1]; acsn021_01620 (fragment) [BCJ92593.1]; acsn021_35370 [BCJ95968.1]
CBM50+CBM50 (1): acsn021_30960 [BCJ95527.1]
CBM50+CBM50+GH18 (6): acsn021_15220 [BCJ93953.1]; acsn021_20970 [BCJ94528.1]; acsn021_01180 [BCJ92549.1]; acsn021_15230 [BCJ93954.1]; acsn021_32410 [BCJ95672.1]; acsn021_05770 (Yaah_1) [BCJ93008.1]
CBM54 (1): acsn021_34570 [BCJ95888.1]
CBM86+GH10 (1): acsn021_15350 [BCJ93966.1]
CBM107+PL9 (1): acsn021_18180 [BCJ94249.1]